Organism: Deinococcus arboris. Proteins placed by automatic annotation (unreviewed entries).

Sub-pathway: L-glutamate 5-semialdehyde from L-glutamate
Step 1 of 2: glutamate 5-kinase (EC 2.7.2.11). Genes: proB (GO986_20985, A0A7C9HUB1)
  L-glutamate + ATP = L-glutamyl 5-phosphate + ADP [RHEA:14877]
Step 2 of 2: glutamate-5-semialdehyde dehydrogenase (EC 1.2.1.41). Genes: proA (GO986_01130, A0A7C9HPH8)
  L-glutamate 5-semialdehyde + phosphate + NADP(+) = L-glutamyl 5-phosphate + NADPH + H(+) [RHEA:19541]

Sub-pathway: L-proline from L-glutamate 5-semialdehyde
Step 1 of 1: pyrroline-5-carboxylate reductase (EC 1.5.1.2). Genes: proC (GO986_11610, A0A7C9HS05)
  L-proline + NADP(+) = (S)-1-pyrroline-5-carboxylate + NADPH + 2 H(+) [RHEA:14109]
  L-proline + NAD(+) = (S)-1-pyrroline-5-carboxylate + NADH + 2 H(+) [RHEA:14105]

Pathway: L-proline biosynthesis (amino-acid biosynthesis) in Deinococcus arboris.
